Prubens (Penicillium-GEMs): superpathway of allantoin degradation in yeast
Organism: Penicillium rubens
4 reactions and 5 genes.
The model file names no subsystems; reactions are grouped by the subsystem or pathway that their identifiers have in BiGG, VMH, KEGG or MetaCyc, so a group may be only a fragment of its pathway.

1. no name ENZRXN-1427
   H2O + (S)-(+)-allantoin → H+ + allantoate  (CCO-CYTOSOL)
   Genes: N7525_000994 [PCH_Pc12g16220] or PCH_Pc20g11190

2. no name ENZRXN-14398
   S-ureidoglycolate → urea + glyoxylate  (CCO-CYTOSOL)
   Genes: N7525_009340 [PCH_Pc20g09430]

3. no name ENZRXN3O-319
   ATP + H2O + urea + CO2 → ADP + urea-1-carboxylate + phosphate + 2 H+  (CCO-CYTOSOL)
   Genes: N7525_009356 [PCH_Pc20g09590]

4. no name ENZRXN3O-933
   urea-1-carboxylate + H2O + 3 H+ → 2 ammonium + 2 CO2  (CCO-CYTOSOL)
   Genes: N7525_009356 [PCH_Pc20g09590] or PCH_Pc22g18600

Genes: N7525_009356, N7525_000994, PCH_Pc20g11190, PCH_Pc22g18600, N7525_009340